A KEGG organism pathway
Organism: Pseudomonas siliginis (Prokaryotes > Bacteria > other Gammaproteobacteria > Pseudomonas)
Projected from a reference pathway through KEGG orthologs, so not all of it need apply to this organism.
Only part of this genome's gene assignments is listed here.

Reaction sequence 1 (genes listed for only part of it):
(1) Betaine => N,N-Dimethylglycine. Betaine + NADH + H+ + Oxygen <=> N,N-Dimethylglycine + NAD+ + Formaldehyde + H2O (R13016, EC 1.14.13.251). Catalysed by glycine betaine monooxygenase B: gbcB (NF676_24995).
(2) N,N-Dimethylglycine => Sarcosine. N,N-Dimethylglycine + 2 Oxidized ferredoxin + H2O <=> Sarcosine + Formaldehyde + 2 Reduced ferredoxin + 2 H+ (R13028, EC 1.5.7.3). Catalysed by N,N-dimethylglycine/sarcosine dehydrogenase: dgcA (NF676_25020); N,N-dimethylglycine/sarcosine dehydrogenase ferredoxin subunit: dgcB (NF676_25015).
(3) Sarcosine => Glycine. Sarcosine + H2O + Oxygen <=> Glycine + Formaldehyde + Hydrogen peroxide (R00610, EC 1.5.3.1). Catalysed by sarcosine oxidase, subunit alpha: NF676_24950; sarcosine oxidase, subunit delta: NF676_24955; sarcosine oxidase, subunit gamma: NF676_24945. Alternatively: Sarcosine + Tetrahydrofolate + Oxygen <=> Glycine + 5,10-Methylenetetrahydrofolate + Hydrogen peroxide (R12967, EC 1.5.3.24). Catalysed by sarcosine oxidase, subunit alpha: NF676_24950; sarcosine oxidase, subunit delta: NF676_24955; sarcosine oxidase, subunit gamma: NF676_24945. Alternatively: Sarcosine + 2 Oxidized ferredoxin + H2O <=> Glycine + Formaldehyde + 2 Reduced ferredoxin + 2 H+ (R13029, EC 1.5.7.3). Catalysed by N,N-dimethylglycine/sarcosine dehydrogenase: dgcA; N,N-dimethylglycine/sarcosine dehydrogenase ferredoxin subunit: dgcB.
(4) Glycine <=> L-Serine. Reaction R00945.
(5) L-Serine => Pyruvate. L-Serine <=> Pyruvate + Ammonia (R00220, EC 4.3.1.19). Catalysed by threonine dehydratase: ilvA (NF676_25790).

Reaction sequence 2:
(1) 3-Phospho-D-glycerate <=> 3-Phosphonooxypyruvate. 3-Phospho-D-glycerate + NAD+ <=> 3-Phosphonooxypyruvate + NADH + H+ (R01513, EC 1.1.1.95). Catalysed by D-3-phosphoglycerate dehydrogenase / 2-oxoglutarate reductase: serA (NF676_25820).
(2) 3-Phosphonooxypyruvate <=> O-Phospho-L-serine. O-Phospho-L-serine + 2-Oxoglutarate <=> 3-Phosphonooxypyruvate + L-Glutamate (R04173, EC 2.6.1.52). Catalysed by phosphoserine aminotransferase: serC (NF676_19360).
(3) O-Phospho-L-serine => L-Serine. O-Phospho-L-serine + H2O <=> L-Serine + Orthophosphate (R00582, EC 3.1.3.3). Catalysed by phosphoserine phosphatase: serB (NF676_03190); phosphoserine / homoserine phosphotransferase: thrH (NF676_09480).

Reaction sequence 3:
(1) Glycine + Lipoylprotein <=> [Protein]-S8-aminomethyldihydrolipoyllysine + CO2 (R03425, EC 1.4.4.2). Catalysed by glycine cleavage system P protein (glycine dehydrogenase): gcvP (NF676_20850), gcvP (NF676_25995).
(2) [Protein]-S8-aminomethyldihydrolipoyllysine + Tetrahydrofolate <=> Dihydrolipoylprotein + 5,10-Methylenetetrahydrofolate + Ammonia (R04125, EC 2.1.2.10). Catalysed by glycine cleavage system T protein (aminomethyltransferase): gcvT (NF676_20860), gcvT (NF676_26005).
(3) Dihydrolipoylprotein => Lipoylprotein. Dihydrolipoylprotein + NAD+ <=> Lipoylprotein + NADH + H+ (R03815, EC 1.8.1.4). Catalysed by dihydrolipoyl dehydrogenase: lpdA (NF676_08440), lpdA (NF676_16450), lpdA (NF676_27345).
(4) From the substrate of step 2: Glycine + Tetrahydrofolate => Ammonia + 5,10-Methylenetetrahydrofolate. Glycine + Tetrahydrofolate + NAD+ <=> 5,10-Methylenetetrahydrofolate + Ammonia + CO2 + NADH + H+ (R01221, EC 1.4.1.27). Catalysed by glycine cleavage system P protein (glycine dehydrogenase): gcvP; dihydrolipoyl dehydrogenase: lpdA; glycine cleavage system T protein (aminomethyltransferase): gcvT; glycine cleavage system H protein: gcvH (NF676_20845), gcvH (NF676_26000).

Reaction sequence 4 (genes listed for only part of it):
(1) L-Aspartate => 4-Phospho-L-aspartate. Reaction R00480.
(2) 4-Phospho-L-aspartate => L-Aspartate 4-semialdehyde. L-Aspartate 4-semialdehyde + Orthophosphate + NADP+ <=> 4-Phospho-L-aspartate + NADPH + H+ (R02291, EC 1.2.1.11). Catalysed by aspartate-semialdehyde dehydrogenase: asd (NF676_10165).
(3) L-Aspartate 4-semialdehyde <=> L-Homoserine. Reaction R01773 or R01775.
(4) L-Homoserine => O-Phospho-L-homoserine. ATP + L-Homoserine <=> ADP + O-Phospho-L-homoserine (R01771, EC 2.7.1.39). Catalysed by phosphoserine / homoserine phosphotransferase: thrH; homoserine kinase type II: NF676_00870.
(5) O-Phospho-L-homoserine => L-Threonine. O-Phospho-L-homoserine + H2O <=> L-Threonine + Orthophosphate (R01466, EC 4.2.3.1). Catalysed by threonine synthase: thrC (NF676_05690).

Further reactions:
L-Serine + L-Homocysteine => L-Cystathionine. L-Serine + L-Homocysteine <=> L-Cystathionine + H2O (R01290, EC 4.2.1.22). Catalysed by cystathionine beta-synthase: NF676_15565.
Choline => Betaine aldehyde. Choline + Acceptor <=> Betaine aldehyde + Reduced acceptor (R01025, EC 1.1.99.1). Catalysed by choline dehydrogenase: betA (NF676_25120).
L-Threonine <=> Glycine. L-Threonine <=> Glycine + Acetaldehyde (R00751, EC 4.1.2.48). Catalysed by threonine aldolase: NF676_24975.
Aminoacetone => Methylglyoxal. Aminoacetone + H2O + Oxygen <=> Methylglyoxal + Ammonia + Hydrogen peroxide (R02529, EC 1.4.3.4). Catalysed by monoamine oxidase: NF676_25325.
Glycine <=> L-Allothreonine. L-Allothreonine <=> Glycine + Acetaldehyde (R06171, EC 4.1.2.48). Catalysed by threonine aldolase: NF676_24975.
L-Allothreonine => L-2-Amino-3-oxobutanoic acid. L-Allothreonine + NADP+ <=> L-2-Amino-3-oxobutanoic acid + NADPH + H+ (R10851, EC 1.1.1.381). Catalysed by 3-hydroxy acid dehydrogenase / malonic semialdehyde reductase: NF676_03490.
L-Threonine => 2-Oxobutanoate. L-Threonine <=> 2-Oxobutanoate + Ammonia (R00996, EC 4.3.1.19). Catalysed by threonine dehydratase: ilvA.
L-Serine <=> D-Serine (R00589, EC 5.1.1.10). Catalysed by amino-acid racemase: NF676_13385.
L-Serine => L-Cysteine. L-Serine + Hydrogen sulfide <=> L-Cysteine + H2O (R00891, EC 4.2.1.22). Catalysed by cystathionine beta-synthase: NF676_15565.
L-Serine => Phosphatidylserine. CDP-diacylglycerol + L-Serine <=> CMP + Phosphatidylserine (R01800, EC 2.7.8.8). Catalysed by CDP-diacylglycerol---serine O-phosphatidyltransferase: pssA (NF676_13890); CDP-diacylglycerol---serine O-phosphatidyltransferase: pssA (NF676_22850).
L-Serine => L-Tryptophan. L-Serine + Indoleglycerol phosphate <=> L-Tryptophan + D-Glyceraldehyde 3-phosphate + H2O (R02722, EC 4.2.1.20). Catalysed by tryptophan synthase alpha chain: trpA (NF676_01095); tryptophan synthase beta chain: trpB (NF676_01090).
D-Glycerate => 2-Phospho-D-glycerate. D-Glycerate + ATP <=> 2-Phospho-D-glycerate + ADP (R08572, EC 2.7.1.165). Catalysed by glycerate 2-kinase: NF676_14870.
2-Phospho-D-glycerate <=> 3-Phospho-D-glycerate (R01518, EC 5.4.2.12). Catalysed by 2,3-bisphosphoglycerate-independent phosphoglycerate mutase: gpmI (NF676_02355).

Name of this pathway: Glycine, serine and threonine metabolism - Pseudomonas siliginis
KEGG pathway psii00260
Class: Metabolism > Amino acid metabolism

Modules complete in this genome:
Serine biosynthesis, glycerate-3P => serine (M00020)
Glycine cleavage system (M00621)
Betaine degradation, bacteria, betaine => pyruvate (M00975)
